Pathway: C5-Branched dibasic acid metabolism - Pseudomonas taetrolens
KEGG pathway ptae00660
Organism: Pseudomonas taetrolens (Prokaryotes > Bacteria > other Gammaproteobacteria > Pseudomonas)
Genes are placed on KEGG's reference pathway by orthology. The organism may not use every step.
Class: Metabolism > Carbohydrate metabolism

Isoleucine biosynthesis, pyruvate => 2-oxobutanoate (module M00535, partly present)
Step 1: Pyruvate => (R)-2-Methylmalate. Reaction R07399. No gene is listed for this step.
Step 2: (R)-2-Methylmalate <=> 2-Methylmaleate. (R)-2-Methylmalate <=> 2-Methylmaleate + H2O (R03896, EC 4.2.1.35). Catalysed by 3-isopropylmalate/(R)-2-methylmalate dehydratase large subunit: leuC_1 (NCTC10697_02604), leuC_2 (NCTC10697_02740); 3-isopropylmalate/(R)-2-methylmalate dehydratase small subunit: leuD1_1 (NCTC10697_02603), leuD1_2 (NCTC10697_02741).
Step 3: 2-Methylmaleate <=> D-erythro-3-Methylmalate. 2-Methylmaleate + H2O <=> D-erythro-3-Methylmalate (R03898, EC 4.2.1.35). Catalysed by 3-isopropylmalate/(R)-2-methylmalate dehydratase large subunit: leuC_1, leuC_2; 3-isopropylmalate/(R)-2-methylmalate dehydratase small subunit: leuD1_1, leuD1_2.
Step 4: D-erythro-3-Methylmalate <=> 2-Oxobutanoate. 2-Oxobutanoate + CO2 + NADH + H+ <=> D-erythro-3-Methylmalate + NAD+ (R00994, EC 1.1.1.85). Catalysed by 3-isopropylmalate dehydrogenase: leuB (NCTC10697_02601).

Further reactions
  Pyruvate => (S)-2-Acetolactate. (S)-2-Acetolactate + CO2 <=> 2 Pyruvate (R00226, EC 2.2.1.6). Catalysed by acetolactate synthase I/II/III large subunit: ilvB_1 (NCTC10697_01107), ilvI (NCTC10697_03764); acetolactate synthase I/III small subunit: ilvH (NCTC10697_03763).
  Itaconate <=> Itaconyl-CoA. ATP + Itaconate + CoA <=> ADP + Orthophosphate + Itaconyl-CoA (R02404, EC 6.2.1.5). Catalysed by succinyl-CoA synthetase alpha subunit: sucD (NCTC10697_01480); succinyl-CoA synthetase beta subunit: sucC (NCTC10697_01479).
  Itaconyl-CoA <=> Itaconate. Succinyl-CoA + Itaconate <=> Succinate + Itaconyl-CoA (R02407, EC 2.8.3.-). Catalysed by itaconate CoA-transferase: frc_3 (NCTC10697_01931).
  (3S)-Citramalyl-CoA <=> Pyruvate. (3S)-Citramalyl-CoA <=> Acetyl-CoA + Pyruvate (R00237, EC 4.1.3.25). Catalysed by (S)-citramalyl-CoA lyase: citE (NCTC10697_01930).
  (3S)-Citramalyl-CoA <=> Itaconyl-CoA. (3S)-Citramalyl-CoA <=> Itaconyl-CoA + H2O (R02491, EC 4.2.1.56). Catalysed by itaconyl-CoA hydratase / mesaconyl-C4 CoA hydratase: NCTC10697_01934.
  (S)-2-Methylmalate <=> (3S)-Citramalyl-CoA. Succinyl-CoA + (S)-2-Methylmalate <=> Succinate + (3S)-Citramalyl-CoA (R03154, EC 2.8.3.22). Catalysed by itaconate CoA-transferase: frc_3.
